Pathway: Non-homologous end-joining - Lysobacter auxotrophicus
KEGG pathway laux03450
Organism: Lysobacter auxotrophicus (Prokaryotes > Bacteria > other Gammaproteobacteria > Lysobacter)
Projected from a reference pathway through KEGG orthologs, so not all of it need apply to this organism.
Class: Genetic Information Processing > Replication and repair

## Genes
* LA521A_22480: Ku protein [K10979]
* ligD (LA521A_22430): DNA ligase D [K01971; EC 6.5.1.1]
* ligD (LA521A_22490): non-homologous end-joining DNA ligase [K01971; EC 6.5.1.1]
